UDP-N-acetyl-alpha-D-glucosamine biosynthesis in Rhizobium aethiopicum

Class: Nucleotide-sugar biosynthesis. Proteins placed by automatic annotation (unreviewed entries).

Sub-pathway: UDP-N-acetyl-alpha-D-glucosamine from N-acetyl-alpha-D-glucosamine 1-phosphate
Step 1 of 1: UDP-N-acetylglucosamine diphosphorylase (EC 2.7.7.23); glucosamine-1-phosphate N-acetyltransferase (EC 2.3.1.157). Genes: glmU (GGD53_002746, A0A7W6Q8I6)
  N-acetyl-alpha-D-glucosamine 1-phosphate + UTP + H(+) = UDP-N-acetyl-alpha-D-glucosamine + diphosphate [RHEA:13509]
  alpha-D-glucosamine 1-phosphate + acetyl-CoA = N-acetyl-alpha-D-glucosamine 1-phosphate + CoA + H(+) [RHEA:13725]
